EMBL GEMs Nevskia soli DSM 19509: Arginine and proline metabolism
Organism: Nevskia soli DSM 19509
35 reactions and 32 genes.
The model file names no subsystems; reactions are grouped by the subsystem or pathway that their identifiers have in BiGG, VMH, KEGG or MetaCyc, so a group may be only a fragment of its pathway.

1. Acetylornithine deacetylase, EC 3.5.1.16
   N2-Acetyl-L-ornithine + H2O → Acetate + Ornithine  (cytosol)
   Genes: WP_051747912.1

2. Ornithine carbamoyltransferase, EC 2.1.3.3
   Carbamoyl phosphate + Ornithine ⇌ L-Citrulline + H+ + Phosphate  (cytosol)
   Genes: WP_029918867.1

3. Argininosuccinate synthase, EC 6.3.4.5
   L-Aspartate + ATP + L-Citrulline → AMP + N(omega)-(L-Arginino)succinate + H+ + Diphosphate  (cytosol)
   Genes: WP_029918932.1

4. Argininosuccinate lyase, EC 4.3.2.1
   N(omega)-(L-Arginino)succinate ⇌ L-Arginine + Fumarate  (cytosol)
   Genes: WP_051749274.1

5. Arginine decarboxylase, EC 4.1.1.19
   L-Arginine + H+ → Agmatine + CO2  (cytosol)
   Genes: WP_029921903.1

6. Arginine succinyltransferase, EC 2.3.1.109
   L-Arginine + Succinyl-CoA → CoA + H+ + N2-Succinyl-L-arginine  (cytosol)
   Genes: WP_029918543.1

7. Succinylarginine dihydrolase, EC 3.5.3.23
   2 H+ + 2 H2O + N2-Succinyl-L-arginine → CO2 + 2 Ammonium + N2-Succinyl-L-ornithine  (cytosol)
   Genes: WP_029918537.1 or WP_084182647.1

8. Succinylornithine transaminase, EC 2.6.1.81
   2-Oxoglutarate + N2-Succinyl-L-ornithine → L-Glutamate + N2-Succinyl-L-glutamate 5-semialdehyde  (cytosol)
   Genes: WP_029918537.1 or WP_084182647.1

9. N-acetylglutamate synthase, EC 2.3.1.1
   Acetyl-CoA + L-Glutamate → N-Acetyl-L-glutamate + CoA + H+  (cytosol)
   Genes: WP_029919194.1 or WP_029922915.1

10. Acetylglutamate kinase, EC 2.7.2.8
   N-Acetyl-L-glutamate + ATP → N-Acetyl-L-glutamyl 5-phosphate + ADP  (cytosol)
   Genes: WP_029919658.1

11. N-acetyl-g-glutamyl-phosphate reductase, EC 1.2.1.38
   N-Acetyl-L-glutamate 5-semialdehyde + NADP+ + Phosphate ⇌ N-Acetyl-L-glutamyl 5-phosphate + H+ + NADPH  (cytosol)
   Genes: WP_051749213.1

12. Acetylornithine transaminase, EC 2.6.1.11
   N2-Acetyl-L-ornithine + 2-Oxoglutarate ⇌ N-Acetyl-L-glutamate 5-semialdehyde + L-Glutamate  (cytosol)
   Genes: WP_029918537.1

13. N-acetylornithine deacetylase
   N-Acetyl-L-glutamate 5-semialdehyde + H2O → Acetate + L-Glutamate 5-semialdehyde  (cytosol)
   Genes: WP_051747912.1

14. L-glutamate 5-semialdehyde dehydratase (spontaneous)
   L-Glutamate 5-semialdehyde → 1-Pyrroline-5-carboxylate + H+ + H2O  (cytosol)
   Genes: none (spontaneous)

15. 1-pyrroline-5-carboxylate dehydrogenase, EC 1.5.1.12
   1-Pyrroline-5-carboxylate + 2 H2O + NAD+ → L-Glutamate + H+ + NADH  (cytosol)
   Genes: WP_029919315.1

16. Glutamate 5-kinase, EC 2.7.2.11
   ATP + L-Glutamate → ADP + L-Glutamate 5-phosphate  (cytosol)
   Genes: WP_029923339.1

17. Glutamate-5-semialdehyde dehydrogenase, EC 1.2.1.41
   L-Glutamate 5-phosphate + H+ + NADPH → L-Glutamate 5-semialdehyde + NADP+ + Phosphate  (cytosol)
   Genes: WP_051749103.1

18. 2-keto-4-methylthiobutyrate transamination, EC 2.6.1.5, 2.6.1.57
   L-Glutamate + 2-keto-4-methylthiobutyrate → 2-Oxoglutarate + L-Methionine  (cytosol)

19. 4-aminobutyrate transaminase, EC 2.6.1.19
   4-Aminobutanoate + 2-Oxoglutarate → L-Glutamate + Succinic semialdehyde  (cytosol)
   Genes: WP_029920491.1

20. Succinate-semialdehyde dehydrogenase (NAD), EC 1.2.1.24
   H2O + NAD+ + Succinic semialdehyde → 2 H+ + NADH + Succinate  (cytosol)
   Genes: WP_029921457.1 or WP_029921468.1

21. Succinate-semialdehyde dehydrogenase (NADP), EC 1.2.1.79
   H2O + NADP+ + Succinic semialdehyde → 2 H+ + NADPH + Succinate  (cytosol)
   Genes: WP_029921457.1 or WP_029921468.1 or WP_036516464.1

22. Putrescine Transaminase, EC 2.6.1.82
   2-Oxoglutarate + Putrescine → 4-Aminobutanal + L-Glutamate  (cytosol)

23. Aminobutyraldehyde dehydrogenase, EC 1.2.1.3
   4-Aminobutanal + H2O + NAD+ → 4-Aminobutanoate + 2 H+ + NADH  (cytosol)
   Genes: WP_029919771.1 or WP_029921875.1 or WP_029923203.1

24. Pyrroline-5-carboxylate reductase, EC 1.5.1.2
   1-Pyrroline-5-carboxylate + 2 H+ + NADPH → NADP+ + L-Proline  (cytosol)
   Genes: WP_029919334.1

25. Proline dehydrogenase, EC 1.5.99.8
   FAD + L-Proline → 1-Pyrroline-5-carboxylate + FADH2 + H+  (cytosol)
   Genes: WP_029919315.1

26. Succinylglutamic semialdehyde dehydrogenase, EC 1.2.1.71
   H2O + NAD+ + N2-Succinyl-L-glutamate 5-semialdehyde → 2 H+ + NADH + N2-Succinyl-L-glutamate  (cytosol)
   Genes: WP_029918541.1

27. Succinylglutamate desuccinylase, EC 3.5.1.96
   H2O + N2-Succinyl-L-glutamate → L-Glutamate + Succinate  (cytosol)

28. Adenosylmethionine decarboxylase, EC 4.1.1.50
   S-Adenosyl-L-methionine + H+ → S-Adenosylmethioninamine + CO2  (cytosol)
   Genes: WP_029922546.1

29. Spermidine synthase, EC 2.5.1.16
   S-Adenosylmethioninamine + Putrescine → 5-Methylthioadenosine + H+ + Spermidine  (cytosol)
   Genes: WP_029921902.1 or WP_084182998.1

30. 5  methylthioadenosine phosphorylase, EC 2.4.2.28
   5-Methylthioadenosine + Phosphate → Adenine + 5-Methylthio-5-deoxy-D-ribose 1-phosphate  (cytosol)
   Genes: WP_029920676.1

31. 5-methylthioribose-1-phosphate isomerase, EC 5.3.1.23
   5-Methylthio-5-deoxy-D-ribose 1-phosphate ⇌ 5-Methylthio-5-deoxy-D-ribulose 1-phosphate  (cytosol)
   Genes: WP_084182928.1

32. 5-Methylthio-5-deoxy-D-ribulose 1-phosphate dehydratase, EC 4.2.1.109
   5-Methylthio-5-deoxy-D-ribulose 1-phosphate → H2O + 2,3-diketo-5-methylthio-1-phosphopentane  (cytosol)
   Genes: WP_029919669.1

33. 2,3-diketo-5-methylthio-1-phosphopentane degradation reaction
   H2O + O2 + 2,3-diketo-5-methylthio-1-phosphopentane → Formate + 2 H+ + Phosphate + 2-keto-4-methylthiobutyrate  (cytosol)

34. Arginine decarboxylase, EC 4.1.1.19
   L-Arginine + H+ → Agmatine + CO2  (periplasm)
   Genes: WP_029921903.1

35. Carbamoyl-phosphate synthase (glutamine-hydrolysing), EC 6.3.5.5
   2 ATP + L-Glutamine + H2O + Bicarbonate → 2 ADP + Carbamoyl phosphate + L-Glutamate + 2 H+ + Phosphate  (cytosol)
   Genes: WP_029920144.1 or WP_051748679.1 or (WP_029920144.1 and WP_051748679.1)